A KEGG organism pathway
Organism: Polyodon spathula (Mississippi paddlefish) (Eukaryotes > Animals > Fishes > other Actinopterygii)
The steps and any description are KEGG's general ones. This genome's genes are matched to them by orthology.

Reaction sequence 1 (genes listed for only part of it):
1) L-Aspartate => Iminoaspartate. L-Aspartate + NAD+ <=> Iminoaspartate + NADH + H+ (R07410, EC 1.4.1.21). Catalysed by aspartate dehydrogenase: aspdh (121305968). Alternatively: L-Aspartate + NADP+ <=> Iminoaspartate + NADPH + H+ (R07407, EC 1.4.1.21). Catalysed by aspartate dehydrogenase: aspdh.
2) Iminoaspartate => Quinolinate. Reaction R04292. No gene is listed for this step.
3) Quinolinate => Nicotinate D-ribonucleotide. Nicotinate D-ribonucleotide + Diphosphate + CO2 <=> Quinolinate + 5-Phospho-alpha-D-ribose 1-diphosphate (R03348, EC 2.4.2.19). Catalysed by nicotinate-nucleotide pyrophosphorylase (carboxylating): 121306830.
4) Nicotinate D-ribonucleotide <=> Deamino-NAD+. ATP + Nicotinate D-ribonucleotide <=> Diphosphate + Deamino-NAD+ (R03005, EC 2.7.7.1, 2.7.7.18). Catalysed by nicotinamide mononucleotide adenylyltransferase: nmnat3 (121323369), 121327371, 121328956, nmnat2 (121330595).
5) Deamino-NAD+ => NAD+. ATP + Deamino-NAD+ + L-Glutamine + H2O <=> AMP + Diphosphate + NAD+ + L-Glutamate (R00257, EC 6.3.5.1). Catalysed by NAD+ synthase (glutamine-hydrolysing): nadsyn1 (121294355).

Further reactions:
- Nicotinate D-ribonucleotide <=> Nicotinate. Nicotinate D-ribonucleotide + Diphosphate + ADP + Orthophosphate <=> Nicotinate + 5-Phospho-alpha-D-ribose 1-diphosphate + ATP + H2O + H+ (R01724, EC 6.3.4.21). Catalysed by nicotinate phosphoribosyltransferase: naprt (121312798).
- Nicotinate D-ribonucleotide => Nicotinate D-ribonucleoside. Nicotinate D-ribonucleotide + H2O <=> Nicotinate D-ribonucleoside + Orthophosphate (R03346, EC 3.1.3.5). Catalysed by 5'-nucleotidase: 121295113, 121295425, 121303196, 121308378, 121315597, 121317453, 121321731, 121325129, 121330991; 5'-nucleotidase: nt5e (121315429), 121317614.
- Nicotinate D-ribonucleoside <=> Nicotinate. Nicotinate D-ribonucleoside + Orthophosphate <=> Nicotinate + alpha-D-Ribose 1-phosphate + H+ (R02295, EC 2.4.2.1). Catalysed by purine-nucleoside phosphorylase: 121296674, 121305304, 121307396, 121313195, 121314993, pnp4a (121319436), pnp6 (121325273).
- Nicotinate D-ribonucleoside => Nicotinate D-ribonucleotide. Nicotinate D-ribonucleotide + ADP <=> Nicotinate D-ribonucleoside + ATP (R03347, EC 2.7.1.173). Catalysed by nicotinamide/nicotinate riboside kinase: mibp2 (121294626), 121300709, 121301256, 121304425.
- Deamino-NAD+ => Nicotinate D-ribonucleotide. Deamino-NAD+ + H2O <=> AMP + Nicotinate D-ribonucleotide (R03004, EC 3.6.1.22, 3.6.1.9). Catalysed by ectonucleotide pyrophosphatase/phosphodiesterase family member 1/3: 121314890, enpp1 (121315886), 121317006; NAD+ diphosphatase: nudt12 (121315043), nudt13 (121321755).
- NAD+ => Nicotinamide. NAD+ + H2O <=> Nicotinamide + ADP-ribose (R00102, EC 3.2.2.6). Catalysed by ADP-ribosyl cyclase 1: 121324556, 121324563, 121329920; ADP-ribosyl cyclase 2: 121324571; NAD(+) hydrolase SARM1: sarm1 (121308617).
- 1-Methylnicotinamide => N1-Methyl-4-pyridone-5-carboxamide. 1-Methylnicotinamide + Oxygen + H2O <=> N1-Methyl-4-pyridone-5-carboxamide + Hydrogen peroxide + H+ (R04085, EC 1.2.3.1). Catalysed by aldehyde oxidase: aox5 (121322943).
- 1-Methylnicotinamide => N1-Methyl-2-pyridone-5-carboxamide. 1-Methylnicotinamide + Oxygen + H2O <=> N1-Methyl-2-pyridone-5-carboxamide + Hydrogen peroxide + H+ (R08408, EC 1.2.3.1). Catalysed by aldehyde oxidase: aox5.
- NAD+ => Nicotinamide D-ribonucleotide. NAD+ + H2O <=> AMP + Nicotinamide D-ribonucleotide (R00103, EC 3.6.1.22, 3.6.1.9). Catalysed by ectonucleotide pyrophosphatase/phosphodiesterase family member 1/3: 121314890, enpp1, 121317006; NAD+ diphosphatase: nudt12, nudt13.
- Nicotinamide D-ribonucleotide <=> NAD+. ATP + Nicotinamide D-ribonucleotide <=> Diphosphate + NAD+ (R00137, EC 2.7.7.1, 2.7.7.18). Catalysed by nicotinamide mononucleotide adenylyltransferase: nmnat3, 121327371, 121328956, nmnat2.
- NAD+ => NADP+. ATP + NAD+ <=> ADP + NADP+ (R00104, EC 2.7.1.23). Catalysed by NAD+ kinase: 121304774, 121318324, nadkb (121326686), 121328368, 121329140.
- NADP+ => Nicotinamide. NADP+ + Nicotinate <=> Nicotinamide + Nicotinic acid adenine dinucleotide phosphate (R00119, EC 2.4.99.20). Catalysed by ADP-ribosyl cyclase 1: 121324556, 121324563, 121329920; ADP-ribosyl cyclase 2: 121324571.
- NAD+ => Nicotinamide. NAD+ + Histone N6-acetyl-L-lysine + H2O <=> Nicotinamide + Histone-L-lysine + O-Acetyl-ADP-ribose + H+ (R10633, EC 2.3.1.286). Catalysed by NAD-dependent protein deacetylase sirtuin 1: 121321631, 121326144; NAD-dependent protein deacetylase sirtuin 2: sirt2 (121303702); NAD-dependent protein deacetylase sirtuin 3: si:dkey-103i16.6 (121319693), 121329928; NAD-dependent protein deacetylase/lipoamidase sirtuin 4: sirt4 (121307745); NAD-dependent protein deacetylase sirtuin 5: 121314595; NAD-dependent protein deacetylase sirtuin 6: 121301324; NAD-dependent protein deacetylase sirtuin 7: 121296275, sirt7 (121307653).
- NAD+ => Nicotinamide. NAD+ + Protein N6-acetyl-L-lysine + H2O <=> Nicotinamide + Protein lysine + O-Acetyl-ADP-ribose + H+ (R10634, EC 2.3.1.286). Catalysed by NAD-dependent protein deacetylase sirtuin 1: 121321631, 121326144; NAD-dependent protein deacetylase sirtuin 2: sirt2; NAD-dependent protein deacetylase sirtuin 3: si:dkey-103i16.6, 121329928; NAD-dependent protein deacetylase/lipoamidase sirtuin 4: sirt4; NAD-dependent protein deacetylase sirtuin 5: 121314595; NAD-dependent protein deacetylase sirtuin 6: 121301324; NAD-dependent protein deacetylase sirtuin 7: 121296275, sirt7.
- NAD+ <=> NADP+. NADPH + NAD+ + H+ <=> NADP+ + NADH + H+ (R13176, EC 7.1.1.1). Catalysed by proton-translocating NAD(P)+ transhydrogenase: 121294792, 121299215, nnt (121304694), 121318182.
- Nicotinamide D-ribonucleotide <=> Nicotinamide. Nicotinamide D-ribonucleotide + Diphosphate <=> Nicotinamide + 5-Phospho-alpha-D-ribose 1-diphosphate (R01271, EC 2.4.2.12). Catalysed by nicotinamide phosphoribosyltransferase: 121297879, 121318311, nampt1 (121319793), 121329382.
- Nicotinamide D-ribonucleotide => Nicotinamide-beta-riboside. Nicotinamide D-ribonucleotide + H2O <=> Nicotinamide-beta-riboside + Orthophosphate (R02323, EC 3.1.3.5). Catalysed by 5'-nucleotidase: 121295113, 121295425, 121303196, 121308378, 121315597, 121317453, 121321731, 121325129, 121330991; 5'-nucleotidase: nt5e, 121317614.
- Nicotinamide-beta-riboside <=> Nicotinamide. Nicotinamide-beta-riboside + Orthophosphate <=> Nicotinamide + alpha-D-Ribose 1-phosphate (R02294, EC 2.4.2.1). Catalysed by purine-nucleoside phosphorylase: 121296674, 121305304, 121307396, 121313195, 121314993, pnp4a, pnp6.
- Nicotinamide-beta-riboside => Nicotinamide D-ribonucleotide. ATP + Nicotinamide-beta-riboside <=> ADP + Nicotinamide D-ribonucleotide (R02324, EC 2.7.1.22). Catalysed by nicotinamide/nicotinate riboside kinase: mibp2, 121300709, 121301256, 121304425.

Name of this pathway: Nicotinate and nicotinamide metabolism - Polyodon spathula (Mississippi paddlefish)
KEGG pathway pspa00760
Class: Metabolism > Metabolism of cofactors and vitamins

Modules complete in this genome:
- NAD biosynthesis, tryptophan => quinolinate => NAD (M00912)
